Pathway: Toxoplasmosis - Phascolarctos cinereus (koala)
KEGG pathway pcw05145
Organism: Phascolarctos cinereus (koala) (Eukaryotes > Animals > Mammals > other Metatheria)
Genes are placed on KEGG's reference pathway by orthology. The organism may not use every step.
Class: Human Diseases > Infectious disease: parasitic

## Interactions and regulation (reference wiring, genes placed by orthology)
Key: -> activation, -| inhibition, => induced expression, =| repressed expression, --- binding, -+- dissociation, ..> indirect effect, -/- lost interaction, ... state change.
IFNG --- IFNGR1/IFNGR2
IFNGR1/IFNGR2 --- JAK1/JAK2
JAK1/JAK2 -> STAT1 (phosphorylation)
STAT1 -> CIITA
STAT1 => NOS2
CIITA => 110199338 [MHC2] group (110199338 [MHC2], 110199339 [MHC2], 110199388 [MHC2], 110199389 [MHC2], 110199403 [MHC2], 110199459 [MHC2], 110199460 [MHC2], 110201282 [MHC2], 110203296 [MHC2], 110204537 [MHC2])
LY96 --- TLR4
TLR4 -> MYD88
MYD88 -> IRAK1/IRAK4
IRAK1/IRAK4 -> TRAF6
TRAF6 -> the complex of TAB1/TAB2 + MAP3K7
SOCS1/110205866 [SOCS1] -| JAK1/JAK2 (binding/association)
LAMC1 group (LAMC1, LAMB1, LAMA1, LAMA2, LAMA3, LAMA5, LAMA4, LAMB2, LAMB3, LAMB4, LAMC2, LAMC3, LOC110216959) --- ITGA6/ITGB1
HSPA8 group (HSPA8, 110197941 [HSPA1_6_8], 110197942 [HSPA1_6_8], 110199299 [HSPA1_6_8], 110199300 [HSPA1_6_8], 110209913 [HSPA1_6_8]) --- TLR2
TLR2 -> MYD88
MAP3K7 -> MAP2K3/MAP2K6; CHUK/IKBKB/IKBKG (phosphorylation)
MAP3K7 -> MAPK10/MAPK8/MAPK9; MAPK1/MAPK3 (phosphorylation, indirect effect)
MAP2K3/MAP2K6 -> MAPK11 group (MAPK11, MAPK12, MAPK13, MAPK14) (phosphorylation)
CHUK/IKBKB/IKBKG phosphorylates NFKBIA/NFKBIB
NFKBIA/NFKBIB -+- NFKB1/RELA
NFKB1/RELA => NOS2; IL12A/IL12B; TNF; BCL2/BCL2L1; XIAP group (XIAP, BIRC7, 110215022 [BIRC2_3], 110215023 [BIRC2_3])
XIAP group -| CASP9; CASP3
CASP9 -> CASP3
TNF --- TNFRSF1A
TNFRSF1A -> CASP8 (indirect effect)
CASP8 -> CASP3
CD40LG --- CD40
CD40 => IL12A/IL12B (indirect effect)
GNAI1 group (GNAI1, GNAI2, GNAI3, GNAO1) -> PIK3CG/PIK3R5 (indirect effect)
PIK3CG/PIK3R5 -> PDPK1 via Phosphatidylinositol-3,4,5-trisphosphate
PDPK1 -> AKT2/AKT1/AKT3 (phosphorylation)
AKT2/AKT1/AKT3 -| BAD (phosphorylation)
CYCS group (CYCS, 110203137 [CYC], 110218003 [CYC], 110218411 [CYC]) -> CASP9
PPIF -> 110209090 [CCR5]/110209094 [CCR5]
110209090 [CCR5]/110209094 [CCR5] -> GNAI1 group
GNAI1 group => IL12A/IL12B (indirect effect)
ALOX5 is linked to Lipoxin A4 (relation type not given)
IL10 --- IL10RA/LOC110214852
IL10RA/LOC110214852 --- JAK1/TYK2
JAK1/TYK2 -> STAT3 (phosphorylation)
STAT3 =| IL12A/IL12B (indirect effect)

## Genes
ALOX5 (110213916): arachidonate 5-lipoxygenase [K00461; EC 1.13.11.34]
BAD (110195467): bcl2-associated agonist of cell death isoform X1 [K02158]
BCL2 (110214751): LOW QUALITY PROTEIN: apoptosis regulator Bcl-2 [K02161]
CASP3 (110222594): caspase-3 [K02187; EC 3.4.22.56]
NFKB1 (110209686): LOW QUALITY PROTEIN: nuclear factor NF-kappa-B p105 subunit [K02580]
NFKBIB (110202311): NF-kappa-B inhibitor beta [K02581]
TNF (110199397): tumor necrosis factor [K03156]
TNFRSF1A (110213819): tumor necrosis factor receptor superfamily member 1A [K03158]
CD40 (110193707): tumor necrosis factor receptor superfamily member 5 isoform X1 [K03160]
CD40LG (110197721): CD40 ligand [K03161]
TRAF6 (110192620): TNF receptor-associated factor 6 [K03175; EC 2.3.2.27]
110197941: heat shock 70 kDa protein 6-like [K03283]
110197942: LOW QUALITY PROTEIN: heat shock 70 kDa protein 6-like [K03283]
110199299: heat shock 70 kDa protein 1 [K03283]
110199300: heat shock 70 kDa protein 1-like [K03283]
HSPA8 (110207258): heat shock cognate 71 kDa protein [K03283]
110209913: heat shock 70 kDa protein 1B-like [K03283]
110209090: C-C chemokine receptor type 5-like isoform X1 [K04180]
110209094: C-C chemokine receptor type 5-like [K04180]
MAPK1 (110215167): LOW QUALITY PROTEIN: mitogen-activated protein kinase 1 [K04371; EC 2.7.11.24]
MAPK3 (110221918): mitogen-activated protein kinase 3 [K04371; EC 2.7.11.24]
CASP8 (110197193): caspase-8 [K04398; EC 3.4.22.61]
CASP9 (110198824): caspase-9 [K04399; EC 3.4.22.62]
TAB1 (110205796): TGF-beta-activated kinase 1 and MAP3K7-binding protein 1 isoform X1 [K04403]
TAB2 (110208533): TGF-beta-activated kinase 1 and MAP3K7-binding protein 2 isoform X1 [K04404]
MAP3K7 (110192034): mitogen-activated protein kinase kinase kinase 7 isoform X1 [K04427; EC 2.7.11.25]
MAP2K3 (110223168): dual specificity mitogen-activated protein kinase kinase 3 isoform X1 [K04432; EC 2.7.12.2]
MAP2K6 (110219359): dual specificity mitogen-activated protein kinase kinase 6 isoform X1 [K04433; EC 2.7.12.2]
MAPK10 (110209710): mitogen-activated protein kinase 10 isoform X1 [K04440; EC 2.7.11.24]
MAPK8 (110215514): mitogen-activated protein kinase 8 isoform X1 [K04440; EC 2.7.11.24]
MAPK9 (110216709): mitogen-activated protein kinase 9 isoform X1 [K04440; EC 2.7.11.24]
MAPK11 (110205920): LOW QUALITY PROTEIN: mitogen-activated protein kinase 11 [K04441; EC 2.7.11.24]
MAPK12 (110205921): mitogen-activated protein kinase 12 isoform X1 [K04441; EC 2.7.11.24]
MAPK13 (110217326): mitogen-activated protein kinase 13 [K04441; EC 2.7.11.24]
MAPK14 (110217327): mitogen-activated protein kinase 14 isoform X1 [K04441; EC 2.7.11.24]
JAK2 (110221618): LOW QUALITY PROTEIN: tyrosine-protein kinase JAK2 [K04447; EC 2.7.10.2]
AKT2 (110202713): RAC-beta serine/threonine-protein kinase [K04456; EC 2.7.11.1]
AKT1 (110203042): LOW QUALITY PROTEIN: RAC-alpha serine/threonine-protein kinase [K04456; EC 2.7.11.1]
AKT3 (110205475): RAC-gamma serine/threonine-protein kinase isoform X1 [K04456; EC 2.7.11.1]
CHUK (110213919): inhibitor of nuclear factor kappa-B kinase subunit alpha isoform X1 [K04467; EC 2.7.11.10]
GNAO1 (110193656): guanine nucleotide-binding protein G(o) subunit alpha isoform X1 [K04534]
BCL2L1 (110211412): bcl-2-like protein 1 isoform X1 [K04570]
GNAI1 (110206959): guanine nucleotide-binding protein G(i) subunit alpha-1 [K04630]
GNAI2 (110216929): guanine nucleotide-binding protein G(i) subunit alpha-2 [K04630]
GNAI3 (110218213): guanine nucleotide-binding protein G(k) subunit alpha isoform X1 [K04630]
IFNG (110211092): interferon gamma isoform X1 [K04687]
STAT3 (110198372): signal transducer and activator of transcription 3 isoform X1 [K04692]
SOCS1 (110198338): suppressor of cytokine signaling 1 [K04694]
110205866: suppressor of cytokine signaling 1 [K04694]
XIAP (110200954): E3 ubiquitin-protein ligase XIAP [K04725; EC 2.3.2.27]
MYD88 (110197028): myeloid differentiation primary response protein MyD88 [K04729]
IRAK1 (110201533): interleukin-1 receptor-associated kinase 1 isoform X1 [K04730; EC 2.7.11.1]
IRAK4 (110199045): interleukin-1 receptor-associated kinase 4 isoform X1 [K04733; EC 2.7.11.1]
NFKBIA (110211795): NF-kappa-B inhibitor alpha [K04734]
RELA (110195563): transcription factor p65 isoform X1 [K04735]
IFNGR1 (110208928): interferon gamma receptor 1 [K05132]
IFNGR2 (110214784): interferon gamma receptor 2 [K05133]
IL10RA (110207176): interleukin-10 receptor subunit alpha [K05134]
LOC110214852 (110214852): interleukin-10 receptor subunit beta-like [K05135]
LY96 (110197277): lymphocyte antigen 96 isoform X1 [K05400]
IL12A (110210080): interleukin-12 subunit alpha [K05406]
IL12B (110212378): interleukin-12 subunit beta [K05425]
IL10 (110219537): interleukin-10 [K05443]
LAMC1 (110206842): laminin subunit gamma-1 [K05635]
LAMB1 (110207016): laminin subunit beta-1 [K05636]
LAMA1 (110199966): LOW QUALITY PROTEIN: laminin subunit alpha-1 [K05637]
LAMA2 (110208858): laminin subunit alpha-2 isoform X1 [K05637]
ITGB1 (110211245): integrin beta-1 isoform X1 [K05719]
LAMA3 (110195785): laminin subunit alpha-3 isoform X1 [K06240]
LAMA5 (110205178): LOW QUALITY PROTEIN: laminin subunit alpha-5 [K06240]
LAMA4 (110222892): laminin subunit alpha-4 isoform X1 [K06241]
LOC110216959 (110216959): laminin, beta 2 [K06243]
LAMB2 (110216962): laminin subunit beta-2 [K06243]
LAMB3 (110222728): laminin subunit beta-3 [K06244]
LAMB4 (110206931): LOW QUALITY PROTEIN: laminin subunit beta-4 [K06245]
LAMC2 (110206843): laminin subunit gamma-2 [K06246]
LAMC3 (110198932): laminin subunit gamma-3 [K06247]
PDPK1 (110221981): 3-phosphoinositide-dependent protein kinase 1 isoform X1 [K06276; EC 2.7.11.1]
ITGA6 (110211575): integrin alpha-6 isoform X1 [K06485]
110199338: rano class II histocompatibility antigen, A beta chain-like isoform X1 [K06752]
110199339: HLA class II histocompatibility antigen, DQ beta 2 chain-like [K06752]
110199388: H-2 class II histocompatibility antigen, A-R alpha chain-like [K06752]
110199389: mamu class II histocompatibility antigen, DR alpha chain-like [K06752]
110199403: rano class II histocompatibility antigen, A beta chain-like [K06752]
110199459: HLA class II histocompatibility antigen, DM beta chain isoform X1 [K06752]
110199460: HLA class II histocompatibility antigen, DM alpha chain isoform X1 [K06752]
110201282: H-2 class II histocompatibility antigen, E-S beta chain-like [K06752]
110203296: DLA class II histocompatibility antigen, DR-1 beta chain-like [K06752]
110204537: DLA class II histocompatibility antigen, DR-1 beta chain-like [K06752]
IKBKB (110196387): inhibitor of nuclear factor kappa-B kinase subunit beta isoform X1 [K07209; EC 2.7.11.10]
IKBKG (110200334): NF-kappa-B essential modulator isoform X1 [K07210]
CIITA (110198299): MHC class II transactivator [K08060; EC 2.7.11.1]
110203137: cytochrome c [K08738]
CYCS (110213139): cytochrome c [K08738]
110218003: cytochrome c [K08738]
110218411: cytochrome c [K08738]
PPIF (110221475): peptidyl-prolyl isomerase F (cyclophilin D) [K09565; EC 5.2.1.8]
TLR2 (110213633): toll-like receptor 2 isoform X1 [K10159]
TLR4 (110211357): toll-like receptor 4 [K10160]
JAK1 (110212891): tyrosine-protein kinase JAK1 isoform X1 [K11217; EC 2.7.10.2]
TYK2 (110214168): non-receptor tyrosine-protein kinase TYK2 [K11219; EC 2.7.10.2]
STAT1 (110213248): signal transducer and activator of transcription 1-alpha/beta [K11220]
LDLR (110214144): low-density lipoprotein receptor isoform X1 [K12473]
NOS2 (110192171): nitric oxide synthase, inducible [K13241; EC 1.14.13.39]
TGFB1 (110202366): transforming growth factor beta-1 [K13375]
TGFB2 (110205565): LOW QUALITY PROTEIN: transforming growth factor beta-2 [K13376]
TGFB3 (110208305): transforming growth factor beta-3 [K13377]
110215022: baculoviral IAP repeat-containing protein 2/3 [K16060]
110215023: baculoviral IAP repeat-containing protein 2/3 [K16060]
BIRC7 (110205196): LOW QUALITY PROTEIN: baculoviral IAP repeat-containing protein 7 [K16061]
PIK3CG (110207004): phosphatidylinositol 4,5-bisphosphate 3-kinase catalytic subunit gamma isoform [K21289; EC 2.7.1.153]
PIK3R5 (110194373): phosphoinositide 3-kinase regulatory subunit 5 isoform X1 [K21290]
